Organism: Anopheles christyi. Proteins placed by automatic annotation (unreviewed entries).

Sub-pathway: AMP from adenine
Step 1 of 1: adenine phosphoribosyltransferase (EC 2.4.2.7). Genes: ACHR007009 (A0A182K8C4)
  AMP + diphosphate = 5-phospho-alpha-D-ribose 1-diphosphate + adenine [RHEA:16609]

Sub-pathway: AMP from adenosine
Step 1 of 1: adenosine kinase (EC 2.7.1.20). Genes: ACHR002874 (A0A182JWJ2), ACHR007026 (A0A182K8E1)
  adenosine + ATP = AMP + ADP + H(+) [RHEA:20824]

Pathway: AMP biosynthesis via salvage pathway (purine metabolism) in Anopheles christyi.
